# Folate transport and metabolism - Phreatobacter stygius
KEGG pathway pstg04981
Organism: Phreatobacter stygius (Prokaryotes > Bacteria > Alphaproteobacteria > Phreatobacter)
Projected from a reference pathway through KEGG orthologs, so not all of it need apply to this organism.
Class: Organismal Systems > Digestive system

Genes
  E8M01_17160: dihydrofolate reductase [K00287; EC 1.5.1.3]
  metH (E8M01_02820): methionine synthase [K00548; EC 2.1.1.13]
  E8M01_17150: thymidylate synthase [K00560; EC 2.1.1.45]
  E8M01_14265: serine hydroxymethyltransferase [K00600; EC 2.1.2.1]
  E8M01_27125: serine hydroxymethyltransferase [K00600; EC 2.1.2.1]
  E8M01_19235: 5-formyltetrahydrofolate cyclo-ligase [K01934; EC 6.3.3.2]
